Amino acids and related molecules in Rhodopirellula sallentina SM41
Subsystem of EMBL GEMs Rhodopirellula sallentina SM41, a genome-scale metabolic model of Rhodopirellula sallentina SM41. It holds 7 reactions and 6 genes.
The model file names no subsystems; reactions are grouped by the subsystem or pathway that their identifiers have in BiGG, VMH, KEGG or MetaCyc, so a group may be only a fragment of its pathway.

reaction | equation | compartment | EC | gene rule | PMID
IGPDH_1: Imidazoleglycerol phosphate dehydratase | D-erythro-1-(Imidazol-4-yl)glycerol 3-phosphate + H+ -> H2O + 3-(Imidazol-4-yl)-2-oxopropyl phosphate | cytosol | 4.2.1.19 | WP_008675468.1 | -
ORNTAC_1: Ornithine transacetylase | N2-Acetyl-L-ornithine + L-Glutamate <-> N-Acetyl-L-glutamate + L Ornithine | cytosol | 2.3.1.35 | WP_008687220.1 | -
OCBT_1: Ornithine carbamoyltransferase | Carbamoyl phosphate + L Ornithine <-> L-Citrulline + H+ + Phosphate | cytosol | 2.1.3.3 | WP_008687027.1 | -
TRPAS1: Tryptophanase  L cysteine | L-Cysteine + H2O -> H+ + Hydrogen sulfide + Ammonium + Pyruvate | cytosol | 4.4.1.1, 4.4.1.28, 4.4.1.8 | WP_008677565.1 | -
UNK5: 2 keto 4 methylthiobutyrate transamination | L-Aspartate + 2-keto-4-methylthiobutyrate -> L-Methionine + Oxaloacetate | cytosol | - | WP_008674926.1 | -
METSR_S2: L methionine S oxide reductase  H2O2 | Hydrogen peroxide + L-Methionine -> H2O + L Methionine S oxide | cytosol | - | WP_008681917.1 | -
METSR_S1: L methionine S oxide reductase  trdrd | Reduced thioredoxin + L Methionine S oxide -> H2O + L-Methionine + Oxidized thioredoxin | cytosol | 1.8.4.13, 1.8.4.14 | WP_008681917.1 | -

Genes: WP_008675468.1, WP_008681917.1, WP_008687027.1, WP_008687220.1, WP_008677565.1, WP_008674926.1